Organism: Halarchaeum acidiphilum MH1-52-1. Proteins placed by automatic annotation (unreviewed entries).

Sub-pathway: 5-aminolevulinate from L-glutamyl-tRNA(Glu)
Step 1 of 2: glutamyl-tRNA reductase (EC 1.2.1.70). Genes: hemA (MBEHAL_2332, U2YXN6)
  (S)-4-amino-5-oxopentanoate + tRNA(Glu) + NADP(+) = L-glutamyl-tRNA(Glu) + NADPH + H(+) [RHEA:12344]
Step 2 of 2: glutamate-1-semialdehyde 2,1-aminomutase (EC 5.4.3.8). Genes: hemL (MBEHAL_0017, U2YRB4)
  (S)-4-amino-5-oxopentanoate = 5-aminolevulinate [RHEA:14265]

Sub-pathway: coproporphyrinogen-III from 5-aminolevulinate
Step 1 of 4: porphobilinogen synthase (EC 4.2.1.24). Genes: MBEHAL_0021 (U2YCF0)
  2 5-aminolevulinate = porphobilinogen + 2 H2O + H(+) [RHEA:24064]
Step 4 of 4: uroporphyrinogen decarboxylase (EC 4.1.1.37). Genes: MBEHAL_1366 (U2YF64)
  uroporphyrinogen III + 4 H(+) = coproporphyrinogen III + 4 CO2 [RHEA:19865]

Pathway: protoporphyrin-IX biosynthesis (porphyrin-containing compound metabolism) in Halarchaeum acidiphilum MH1-52-1.
